Pathway: Chloroalkane and chloroalkene degradation - Anabaena cylindrica
KEGG pathway acy00625
Organism: Anabaena cylindrica (Prokaryotes > Bacteria > Cyanobacteriota > Anabaena)
Genes are placed on KEGG's reference pathway by orthology. The organism may not use every step.
Class: Metabolism > Xenobiotics biodegradation and metabolism

Reactions
- Chloroacetaldehyde => Chloroacetic acid. Chloroacetaldehyde + NAD+ + H2O <=> Chloroacetic acid + NADH + H+ (R05286, EC 1.2.1.3). Catalysed by aldehyde dehydrogenase (NAD+): Anacy_5572.
- trans-3-Chloro-2-propene-1-ol => trans-3-Chloroallyl aldehyde. trans-3-Chloro-2-propene-1-ol + NAD+ <=> trans-3-Chloroallyl aldehyde + NADH + H+ (R05233, EC 1.1.1.1). Catalysed by S-(hydroxymethyl)glutathione dehydrogenase / alcohol dehydrogenase: Anacy_1466.
- trans-3-Chloroallyl aldehyde => trans-3-Chloroacrylic acid. trans-3-Chloroallyl aldehyde + H2O <=> trans-3-Chloroacrylic acid + 2 H+ (R05237, EC 1.2.1.3). Catalysed by aldehyde dehydrogenase (NAD+): Anacy_5572.
- cis-3-Chloro-2-propene-1-ol => cis-3-Chloroallyl aldehyde. cis-3-Chloro-2-propene-1-ol + NAD+ <=> cis-3-Chloroallyl aldehyde + NADH + H+ (R05234, EC 1.1.1.1). Catalysed by S-(hydroxymethyl)glutathione dehydrogenase / alcohol dehydrogenase: Anacy_1466.
- cis-3-Chloroallyl aldehyde => cis-3-Chloroacrylic acid. cis-3-Chloroallyl aldehyde + H2O <=> cis-3-Chloroacrylic acid + 2 H+ (R05238, EC 1.2.1.3). Catalysed by aldehyde dehydrogenase (NAD+): Anacy_5572.
- Acetylene => Ethylene. Acetylene + Reduced ferredoxin + 2 H+ + ATP + H2O <=> Ethylene + Oxidized ferredoxin + ADP + Orthophosphate (R05496, EC 1.18.6.1). Catalysed by nitrogenase molybdenum-iron protein alpha chain: Anacy_2117; nitrogenase iron protein NifH: Anacy_3452; nitrogenase molybdenum-iron protein beta chain: Anacy_2216.
